Glycolysis / Gluconeogenesis - Shewanella psychromarinicola
KEGG pathway spsr00010
Organism: Shewanella psychromarinicola (Prokaryotes > Bacteria > other Gammaproteobacteria > Shewanella)
The steps and any description are KEGG's general ones. This genome's genes are matched to them by orthology.
Class: Metabolism > Carbohydrate metabolism

## Gluconeogenesis, oxaloacetate => fructose-6P (module M00003, complete in this genome)
1) Oxaloacetate => Phosphoenolpyruvate. ATP + Oxaloacetate <=> ADP + Phosphoenolpyruvate + CO2 (R00341, EC 4.1.1.49). Catalysed by phosphoenolpyruvate carboxykinase (ATP): EGC80_05535.
2) Phosphoenolpyruvate <=> 2-Phospho-D-glycerate. 2-Phospho-D-glycerate <=> Phosphoenolpyruvate + H2O (R00658, EC 4.2.1.11). Catalysed by enolase 1/2/3: EGC80_21170.
3) 2-Phospho-D-glycerate <=> 3-Phospho-D-glycerate (R01518, EC 5.4.2.12). Catalysed by 2,3-bisphosphoglycerate-independent phosphoglycerate mutase: EGC80_04695.
4) 3-Phospho-D-glycerate <=> 3-Phospho-D-glyceroyl phosphate. ATP + 3-Phospho-D-glycerate <=> ADP + 3-Phospho-D-glyceroyl phosphate (R01512, EC 2.7.2.3). Catalysed by phosphoglycerate kinase: EGC80_08805.
5) 3-Phospho-D-glyceroyl phosphate <=> D-Glyceraldehyde 3-phosphate. D-Glyceraldehyde 3-phosphate + Orthophosphate + NAD+ <=> 3-Phospho-D-glyceroyl phosphate + NADH + H+ (R01061, EC 1.2.1.12). Catalysed by glyceraldehyde 3-phosphate dehydrogenase (phosphorylating): EGC80_16695, gap (EGC80_16705).
6) D-Glyceraldehyde 3-phosphate <=> Glycerone phosphate (R01015, EC 5.3.1.1). Catalysed by triosephosphate isomerase (TIM): EGC80_21525.
7) Glycerone phosphate + D-Glyceraldehyde 3-phosphate <=> D-Fructose 1,6-bisphosphate. D-Fructose 1,6-bisphosphate <=> Glycerone phosphate + D-Glyceraldehyde 3-phosphate (R01068, EC 4.1.2.13). Catalysed by fructose-bisphosphate aldolase, class II: EGC80_08810.
8) D-Fructose 1,6-bisphosphate => D-Fructose 6-phosphate. D-Fructose 1,6-bisphosphate + H2O <=> D-Fructose 6-phosphate + Orthophosphate (R00762, EC 3.1.3.11). Catalysed by fructose-1,6-bisphosphatase I: EGC80_01615.

## Pyruvate oxidation, pyruvate => acetyl-CoA (module M00307, complete in this genome)
1) Pyruvate + Thiamin diphosphate => 2-(alpha-Hydroxyethyl)thiamine diphosphate. Pyruvate + Thiamin diphosphate <=> 2-(alpha-Hydroxyethyl)thiamine diphosphate + CO2 (R00014, EC 1.2.4.1). Catalysed by pyruvate dehydrogenase E1 component: aceE (EGC80_06070).
2) 2-(alpha-Hydroxyethyl)thiamine diphosphate + Enzyme N6-(lipoyl)lysine <=> [Dihydrolipoyllysine-residue acetyltransferase] S-acetyldihydrolipoyllysine + Thiamin diphosphate (R03270, EC 1.2.4.1). Catalysed by pyruvate dehydrogenase E1 component: aceE.
3) [Dihydrolipoyllysine-residue acetyltransferase] S-acetyldihydrolipoyllysine <=> Acetyl-CoA + Enzyme N6-(dihydrolipoyl)lysine. Acetyl-CoA + Enzyme N6-(dihydrolipoyl)lysine <=> CoA + [Dihydrolipoyllysine-residue acetyltransferase] S-acetyldihydrolipoyllysine (R02569, EC 2.3.1.12). Catalysed by pyruvate dehydrogenase E2 component (dihydrolipoyllysine-residue acetyltransferase): aceF (EGC80_06075).
* Alternative to steps 1-3: Pyruvate => Acetyl-CoA. Pyruvate + CoA + NAD+ <=> Acetyl-CoA + CO2 + NADH + H+ (R00209, EC 1.2.1.104). Catalysed by pyruvate dehydrogenase E1 component: aceE; dihydrolipoyl dehydrogenase: lpdA (EGC80_06080); pyruvate dehydrogenase E2 component (dihydrolipoyllysine-residue acetyltransferase): aceF.
4) Enzyme N6-(dihydrolipoyl)lysine <=> Enzyme N6-(lipoyl)lysine. Enzyme N6-(dihydrolipoyl)lysine + NAD+ <=> Enzyme N6-(lipoyl)lysine + NADH + H+ (R07618, EC 1.8.1.4). Catalysed by dihydrolipoyl dehydrogenase: lpdA.

## Glycolysis (Embden-Meyerhof pathway), glucose => pyruvate (module M00001, partly present)
1) alpha-D-Glucose => alpha-D-Glucose 6-phosphate. Reaction R01786 or R02189 or R09085. No gene is listed for this step.
2) alpha-D-Glucose 6-phosphate <=> D-Fructose 6-phosphate (R13199, EC 5.3.1.9). Catalysed by glucose-6-phosphate isomerase: EGC80_10430.
3) D-Fructose 6-phosphate => D-Fructose 1,6-bisphosphate. Reaction R00756 or R05805. No gene is listed for this step.
4) D-Fructose 1,6-bisphosphate <=> Glycerone phosphate + D-Glyceraldehyde 3-phosphate. Reaction R01068 (EGC80_08810), as in step 7 of module M00003.
5) Glycerone phosphate <=> D-Glyceraldehyde 3-phosphate. Reaction R01015 (EGC80_21525), as in step 6 of module M00003.
6) D-Glyceraldehyde 3-phosphate <=> 3-Phospho-D-glyceroyl phosphate. Reaction R01061 (EGC80_16695, gap), as in step 5 of module M00003.
7) 3-Phospho-D-glyceroyl phosphate <=> 3-Phospho-D-glycerate. Reaction R01512 (EGC80_08805), as in step 4 of module M00003.
8) 3-Phospho-D-glycerate <=> 2-Phospho-D-glycerate. Reaction R01518 (EGC80_04695), as in step 3 of module M00003.
9) 2-Phospho-D-glycerate <=> Phosphoenolpyruvate. Reaction R00658 (EGC80_21170), as in step 2 of module M00003.
10) Phosphoenolpyruvate => Pyruvate. ATP + Pyruvate <=> ADP + Phosphoenolpyruvate (R00200, EC 2.7.1.40). Catalysed by pyruvate kinase: pyk (EGC80_16920).

## Further reactions
* alpha-D-Glucose <=> beta-D-Glucose (R01602, EC 5.1.3.3). Catalysed by aldose 1-epimerase: EGC80_06850.
* alpha-D-Glucose 6-phosphate <=> beta-D-Glucose 6-phosphate (R02739, EC 5.1.3.15, 5.3.1.9). Catalysed by glucose-6-phosphate 1-epimerase: EGC80_14430; glucose-6-phosphate isomerase: EGC80_10430.
* alpha-D-Glucose 6-phosphate <=> beta-D-Fructose 6-phosphate (R02740, EC 5.3.1.9). Catalysed by glucose-6-phosphate isomerase: EGC80_10430.
* Pyruvate <=> Phosphoenolpyruvate. ATP + Pyruvate + H2O <=> AMP + Phosphoenolpyruvate + Orthophosphate (R00199, EC 2.7.9.2). Catalysed by pyruvate, water dikinase: EGC80_14485.
* Acetate => Acetyl-CoA. ATP + Acetate + CoA <=> AMP + Diphosphate + Acetyl-CoA (R00235, EC 6.2.1.1). Catalysed by acetyl-CoA synthetase: acs (EGC80_13790).
* Ethanol <=> Acetaldehyde. Ethanol + NAD+ <=> Acetaldehyde + NADH + H+ (R00754, EC 1.1.1.1). Catalysed by S-(hydroxymethyl)glutathione dehydrogenase / alcohol dehydrogenase: EGC80_04915, EGC80_16095; acetaldehyde dehydrogenase / alcohol dehydrogenase: EGC80_16880; alcohol dehydrogenase: EGC80_11680, EGC80_16080.
* D-Glucose 1-phosphate <=> alpha-D-Glucose 6-phosphate (R00959, EC 5.4.2.2). Catalysed by phosphoglucomutase: EGC80_16825.
* D-Glucose => alpha-D-Glucose 6-phosphate. Protein N(pi)-phospho-L-histidine + D-Glucose <=> Protein histidine + alpha-D-Glucose 6-phosphate (R02738, EC 2.7.1.199). Catalysed by sugar PTS system EIIA component: EGC80_17925; glucose PTS system EIICB or EIICBA component: EGC80_03000, EGC80_20055.
* Salicin => Salicin 6-phosphate. Protein N(pi)-phospho-L-histidine + Salicin <=> Protein histidine + Salicin 6-phosphate (R04394, EC 2.7.1.-). Catalysed by sugar PTS system EIIA component: EGC80_17925.
* Arbutin => Arbutin 6-phosphate. Protein N(pi)-phospho-L-histidine + Arbutin <=> Protein histidine + Arbutin 6-phosphate (R05132, EC 2.7.1.-). Catalysed by sugar PTS system EIIA component: EGC80_17925.

## Modules complete in this genome
* Glycolysis, core module involving three-carbon compounds (M00002)
* Gluconeogenesis, oxaloacetate => fructose-6P (M00003)
* Pyruvate oxidation, pyruvate => acetyl-CoA (M00307)
